Pathway: Streptomycin biosynthesis - Thermodesulfovibrio autotrophicus
KEGG pathway taut00521
Organism: Thermodesulfovibrio autotrophicus (Prokaryotes > Bacteria > Nitrospirota > Thermodesulfovibrio)
Derived from the reference map by orthology, which does not show that the pathway is active here.
Class: Metabolism > Biosynthesis of other secondary metabolites

## dTDP-L-Rha biosynthesis, Glc-1P => dTDP-L-Rha (module M00793, complete in this genome)
1. D-Glucose 1-phosphate => dTDP-glucose. dTTP + D-Glucose 1-phosphate <=> Diphosphate + dTDP-glucose (R02328, EC 2.7.7.24). Catalysed by glucose-1-phosphate thymidylyltransferase: rfbA (V4D30_01230).
2. dTDP-glucose => dTDP-4-oxo-6-deoxy-D-glucose. dTDP-glucose <=> dTDP-4-oxo-6-deoxy-D-glucose + H2O (R06513, EC 4.2.1.46). Catalysed by dTDP-glucose 4,6-dehydratase: V4D30_00605.
3. dTDP-4-oxo-6-deoxy-D-glucose <=> dTDP-4-dehydro-beta-L-rhamnose (R06514, EC 5.1.3.13). Catalysed by dTDP-4-dehydrorhamnose 3,5-epimerase: rfbC (V4D30_01250).
4. dTDP-4-dehydro-beta-L-rhamnose => dTDP-L-rhamnose. dTDP-L-rhamnose + NADP+ <=> dTDP-4-dehydro-beta-L-rhamnose + NADPH + H+ (R02777, EC 1.1.1.133). Catalysed by dTDP-4-dehydrorhamnose reductase: rfbD (V4D30_01260).

## Further reactions
D-Glucose 1-phosphate <=> D-Glucose 6-phosphate (R08639, EC 5.4.2.2). Catalysed by phosphomannomutase / phosphoglucomutase: V4D30_03625.
D-Glucose 6-phosphate <=> 1D-myo-Inositol 3-phosphate (R07324, EC 5.5.1.4). Catalysed by myo-inositol-1-phosphate synthase: V4D30_09910.
1D-myo-Inositol 3-phosphate => myo-Inositol. 1D-myo-Inositol 3-phosphate + H2O <=> myo-Inositol + Orthophosphate (R01187, EC 3.1.3.25). Catalysed by myo-inositol-1(or 4)-monophosphatase: V4D30_01755, V4D30_03155.
D-Glucose => D-Glucose 6-phosphate. ATP + D-Glucose <=> ADP + D-Glucose 6-phosphate (R00299, EC 2.7.1.2). Catalysed by glucokinase: V4D30_03600.

## Modules complete in this genome
dTDP-L-Rha biosynthesis, Glc-1P => dTDP-L-Rha (M00793)
